UDP-alpha-D-glucuronate biosynthesis in Peribacillus muralis

Class: Nucleotide-sugar biosynthesis. Proteins placed by automatic annotation (unreviewed entries).

Sub-pathway: UDP-alpha-D-glucuronate from UDP-alpha-D-glucose
Step 1 of 1: UDP-glucose 6-dehydrogenase (EC 1.1.1.22). Genes: ABE28_016035 (A0A1B3XRS8)
  UDP-alpha-D-glucose + 2 NAD(+) + H2O = UDP-alpha-D-glucuronate + 2 NADH + 3 H(+) [RHEA:23596]
